EMBL GEMs Kocuria polaris CMS 76or: Glycolysis / Gluconeogenesis
Organism: Kocuria polaris CMS 76or
22 reactions and 34 genes.
The model file names no subsystems; reactions are grouped by the subsystem or pathway that their identifiers have in BiGG, VMH, KEGG or MetaCyc, so a group may be only a fragment of its pathway.

reaction | equation | compartment | EC | gene rule | PMID
ALCD2y: Alcohol dehydrogenase (ethanol, NADP) | Ethanol + Nicotinamide adenine dinucleotide phosphate <=> Acetaldehyde + H+ + Nicotinamide adenine dinucleotide phosphate - reduced | cytosol | 1.1.1.1, 1.1.1.184, 1.1.1.2 | WP_017831784.1 or WP_017833171.1 or WP_017834710.1 | -
ENO: Enolase | D-Glycerate 2-phosphate <=> H2O + Phosphoenolpyruvate | cytosol | 4.2.1.11 | WP_017832195.1 | -
PYK: Pyruvate kinase | ADP + H+ + Phosphoenolpyruvate => ATP + Pyruvate | cytosol | 2.7.1.40 | WP_035924007.1 or WP_035928162.1 | -
LDH_L: L-lactate dehydrogenase | L-Lactate + Nicotinamide adenine dinucleotide <=> H+ + Nicotinamide adenine dinucleotide - reduced + Pyruvate | cytosol | 1.1.1.27 | WP_035924999.1 | -
PPS: Phosphoenolpyruvate synthase | ATP + H2O + Pyruvate => AMP + 2 H+ + Phosphoenolpyruvate + Phosphate | cytosol | 2.7.9.2 | WP_035925208.1 or WP_035925946.1 or WP_035928602.1 | -
G6PI3: Glucose 6 phosphate isomerase | Beta D glucose 6 phosphate <=> D-Fructose 6-phosphate | cytosol | 5.3.1.9 | WP_035923971.1 | -
PFK: Phosphofructokinase | ATP + D-Fructose 6-phosphate => ADP + D-Fructose 1,6-bisphosphate + H+ | cytosol | 2.7.1.11 | WP_017832767.1 | -
FBA: Fructose-bisphosphate aldolase | D-Fructose 1,6-bisphosphate <=> Dihydroxyacetone phosphate + Glyceraldehyde 3-phosphate | cytosol | 4.1.2.13 | WP_035925569.1 | -
TPI: Triose-phosphate isomerase | Dihydroxyacetone phosphate <=> Glyceraldehyde 3-phosphate | cytosol | 5.3.1.1 | WP_035923974.1 | -
GAPD: Glyceraldehyde-3-phosphate dehydrogenase | Glyceraldehyde 3-phosphate + Nicotinamide adenine dinucleotide + Phosphate <=> 3-Phospho-D-glyceroyl phosphate + H+ + Nicotinamide adenine dinucleotide - reduced | cytosol | 1.2.1.59 | WP_017832093.1 or gap [WP_031282661_1] | -
PGK: Phosphoglycerate kinase | 3-Phospho-D-glycerate + ATP <=> 3-Phospho-D-glyceroyl phosphate + ADP | cytosol | 2.7.2.3 | WP_017832805.1 | -
FBP: Fructose-bisphosphatase | D-Fructose 1,6-bisphosphate + H2O => D-Fructose 6-phosphate + Phosphate | cytosol | 3.1.3.11 | WP_017832403.1 or hisN [WP_017833662_1] | -
PGI: Glucose-6-phosphate isomerase | D-Glucose 6-phosphate <=> D-Fructose 6-phosphate | cytosol | 5.3.1.9 | WP_035923971.1 | -
GCCc: Glycine-cleavage complex | Nicotinamide adenine dinucleotide + Dihydrolipolprotein => H+ + Nicotinamide adenine dinucleotide - reduced + Lipoylprotein | cytosol | 1.8.1.4 | lpdA [WP_017834157_1] or (WP_035925999.1 and WP_035926475.1) | -
HEX1: Hexokinase (D-glucose:ATP) | ATP + D-Glucose => ADP + D-Glucose 6-phosphate + H+ | cytosol | 2.7.1.2 | WP_035924339.1 or WP_035925608.1 | -
PEPCK_re: PEPCK re | GTP + Oxaloacetate => CO2 + GDP + Phosphoenolpyruvate | cytosol | 4.1.1.32 | WP_017833926.1 | -
PGM: Phosphoglycerate mutase | D-Glycerate 2-phosphate <=> 3-Phospho-D-glycerate | cytosol | 5.4.2.12 | E2R59_RS14350 [WP_017831968_1] or WP_017835026.1 or WP_052133029.1 | -
GLBRAN2: 1,4-alpha-glucan branching enzyme (glycogen -> bglycogen) | Glycogen => Branching glycogen | cytosol | 2.4.1.18 | WP_035926180.1 | -
GLDBRAN2: Glycogen debranching enzyme (bglycogen -> glycogen) | Branching glycogen => Glycogen | cytosol | 2.4.1.18 | WP_017833337.1 | -
GLCP: Glycogen phosphorylase | Glycogen + Phosphate => D-Glucose 1-phosphate | cytosol | - | WP_031282231.1 or WP_035926180.1 | -
GLGC: Glucose-1-phosphate adenylyltransferase | ATP + D-Glucose 1-phosphate + H+ => ADPglucose + Diphosphate | cytosol | 2.7.7.27 | WP_031282980.1 or WP_035923935.1 or WP_035927305.1 | -
GLCS1: Glycogen synthase (ADPGlc) | ADPglucose => ADP + Glycogen + H+ | cytosol | 2.4.1.21 | - | -

Genes: WP_017831784.1, WP_017833171.1, WP_017834710.1, WP_017832195.1, WP_035925569.1, WP_017832403.1, hisN, WP_035923971.1, WP_017832093.1, gap, lpdA, WP_035925999.1, WP_035926475.1, WP_035926180.1, WP_031282231.1, WP_017833337.1, WP_031282980.1, WP_035923935.1, WP_035927305.1, WP_035924339.1, WP_035925608.1, WP_035924999.1, WP_017833926.1, WP_017832767.1, WP_017832805.1, E2R59_RS14350, WP_017835026.1, WP_052133029.1, WP_035925208.1, WP_035925946.1, WP_035928602.1, WP_035924007.1, WP_035928162.1, WP_035923974.1